Organism: Punica granatum
Source: MapMan bin assignment (PLAZA 5.0)

Genes assigned to this bin (2):
- PGR083G1154
- PGR142G1738

MapMan bin: Protein biosynthesis > ribosome biogenesis > large ribosomal subunit (LSU) > LSU proteome > component RPL13a
Identifier: 17.1.2.1.14
Parent bin: Protein biosynthesis > ribosome biogenesis > large ribosomal subunit (LSU) > LSU proteome
